Other reactions in Kluyveromyces marxianus
Subsystem of kma (Kluyveromyces_marxianus-GEM), a genome-scale metabolic model of Kluyveromyces marxianus. It holds 90 reactions and 113 genes.

reaction | equation | compartment | EC | gene rule | PMID
R05923 | G00140 + phosphatidylethanolamine ⇌ diglyceride + G00141 | cytoplasm | - | GPI13_KLMA_30302 | -
R04507: 3alpha,7alpha-Dihydroxy-5beta-cholestanate:CoA ligase (AMP-forming) | 3alpha,7alpha-dihydroxy-5beta-cholestanate + ATP + coenzyme A → 3alpha,7alpha-dihydroxy-5beta-cholestanoyl-CoA + AMP + diphosphate | cytoplasm | 6.2.1.7, 6.2.1.28 | FAT1_KLMA_50235 | -
R08964: ATP:1D-myo-inositol-5-diphosphate-pentakisphosphate phosphotransferase | 5-diphospho-1D-myo-inositol pentakisphosphate + ATP → 1D-myo-Inositol bisdiphosphate tetrakisphosphate + ADP | cytoplasm | 2.7.4.24 | VIP1_KLMA_40523 | -
R09420: carbonyl reductase | 4-(N-nitrosomethylamino)-1-(3-pyridyl)-1-butanone + H+ + NADPH → 4-(methylnitrosamino)-1-(3-pyridyl)-1-butanol + NADP(+) | cytoplasm | 1.1.1.146, 1.1.1.184, 1.3.1.20 | SOU1_KLMA_10783 | -
01678: R01575 C3 (D-Arabinose+NADP+<=>D-Arabinono-1,4-lactone+NADPH+H+) | D-arabinose + NADP(+) ⇌ D-arabinono-1,4-lactone + H+ + NADPH | cytoplasm | - | ARA1_KLMA_30577 | -
01677: R01574 C3 (D-Arabinose+NAD+<=>D-Arabinono-1,4-lactone+NADH+H+) | D-arabinose + NAD ⇌ D-arabinono-1,4-lactone + H+ + NADH | cytoplasm | - | ARA1_KLMA_30577 or ARA2_KLMA_40310 | -
01615: R01779 C3 ((3R)-3-Hydroxyacyl-CoA+NADP+<=>3-Oxoacyl-CoA+NADPH+H+) | (3R)-3-hydroxyacyl-CoA + NADP(+) ⇌ 3-oxoacyl-CoA + H+ + NADPH | cytoplasm | - | KLMA_30357 | -
01064: R06223 C3 (2trans,trans-Farnesyldiphosphate+NADPH+H+<=>Squalene+2Diphosphate+NADP+) | 2 farnesyl diphosphate + H+ + NADPH ⇌ 2 diphosphate + NADP(+) + squalene | cytoplasm | - | ERG9_KLMA_20722 | -
00824: R07140 C3 (S-(Hydroxymethyl)glutathione+NADP+<=>S-Formylglutathione+NADPH+H+) | NADP(+) + S-(hydroxymethyl)glutathione ⇌ H+ + NADPH + S-formylglutathione | cytoplasm | - | SFA1_KLMA_50315 or adh_KLMA_40624 | -
R09420_m: carbonyl reductase | 4-(N-nitrosomethylamino)-1-(3-pyridyl)-1-butanone + H+ + NADPH → 4-(methylnitrosamino)-1-(3-pyridyl)-1-butanol + NADP(+) | mitochondrion | 1.1.1.146, 1.1.1.184, 1.3.1.20 | SOU1_KLMA_10783 | -
00825: R07140 C4 (S-(Hydroxymethyl)glutathione+NADP+<=>S-Formylglutathione+NADPH+H+) | NADP(+) + S-(hydroxymethyl)glutathione ⇌ H+ + NADPH + S-formylglutathione | mitochondrion | - | SFA1_KLMA_50315 or adh_KLMA_40624 | -
00920: R07359 C4 (NADPH+H++Quinone<=>NADP++Hydroquinone) | H+ + NADPH + quinone ⇌ hydroquinone + NADP(+) | mitochondrion | - | KLMA_10429 or NDE1_KLMA_10695 or NDI1_KLMA_10279 | -
01054: R00849 C4 (sn-Glycerol3-phosphate+Quinone<=>Glyceronephosphate+Hydroquinone) | glycerol 3-phosphate + quinone ⇌ dihydroxyacetone phosphate + hydroquinone | mitochondrion | - | GUT2_KLMA_30722 | -
00227: R07358 C4 (NADH+H++Quinone<=>NAD++Hydroquinone) | H+ + NADH + quinone ⇌ hydroquinone + NAD | mitochondrion | - | KLMA_10429 or NDE1_KLMA_10695 or NDI1_KLMA_10279 | -
01841: R01488 C4 (Aromaticprimaryalcohol+NADP+<=>Aromaticaldehyde+NADPH+H+) | aromatic primary alcohol + NADP(+) ⇌ aromatic aldehyde + H+ + NADPH | mitochondrion | - | KLMA_40148 | -
01839: R01487 C4 (Aromaticprimaryalcohol+NAD+<=>Aromaticaldehyde+NADH+H+) | aromatic primary alcohol + NAD ⇌ aromatic aldehyde + H+ + NADH | mitochondrion | - | KLMA_40148 | -
R09382: CTP,CTP,ATP:tRNA cytidylyl,cytidylyl,adenylyltransferase | ATP + 2 CTP + tRNA precursor → 3 diphosphate + tRNA with a 3 CCA end | cytoplasm | 2.7.7.72 | CCA1_KLMA_30295 | -
R09383: CTP:tRNA cytidylyltransferase | CTP + tRNA precursor → diphosphate + tRNA with a 3 cytidine | cytoplasm | 2.7.7.72 | CCA1_KLMA_30295 | -
R09384: CTP:tRNA cytidylyltransferase | CTP + tRNA with a 3 cytidine → diphosphate + tRNA with a 3 CC end | cytoplasm | 2.7.7.72 | CCA1_KLMA_30295 | -
R09386: ATP:tRNA adenylyltransferase | ATP + tRNA with a 3 CC end → diphosphate + tRNA with a 3 CCA end | cytoplasm | 2.7.7.72 | CCA1_KLMA_30295 | -
R04942: L-Serine hydro-lyase (adding homocysteine) | L-serine + selenohomocysteine → H2O + L-selenocystathionine | cytoplasm | 4.2.1.22 | CYS4_KLMA_20288 | -
00570: R00004 C3 (Diphosphate+H2O=>2Orthophosphate) | diphosphate + H2O → 2 phosphate | cytoplasm | - | IPP1_KLMA_60131 or PPA2_KLMA_20062 | -
01760: R00017 C4 (Hydrogenperoxide+2Ferrocytochromec+2H+<=>2Ferricytochromec+2H2O) | 2 ferrocytochrome c + 2 H+ + hydrogen peroxide ⇌ 2 ferricytochrome c + 2 H2O | mitochondrion | - | CCP1_KLMA_50260 | -
01387: R00085 C3 (ATP+2H2O=>AMP+2Orthophosphate) | ATP + 2 H2O → AMP + 2 phosphate | cytoplasm | - | YND1_KLMA_50381 | -
00388: R00092 C3 (NAD++2Fe2++H+<=>NADH+2Fe3+) | H+ + 2 iron + NAD ⇌ 2 Fe3+ + NADH | cytoplasm | - | CFL1_KLMA_70104 or FRE1_KLMA_60520 or FRE3_KLMA_50020 or FRE3_KLMA_70456 or FRE4_KLMA_20008 or FRE8_KLMA_60070 | -
00316: R00094 C4 (2Glutathione+NAD+<=>Glutathionedisulfide+NADH+H+) | 2 glutathione + NAD ⇌ glutathione disulfide + H+ + NADH | mitochondrion | - | GLR1_KLMA_10787 | -
01787: R00105 C4 (ATP+NADH=>ADP+NADPH) | ATP + NADH → ADP + NADPH | mitochondrion | - | POS5_KLMA_60357 | -
01757: R00188 C3 (Adenosine3',5'-bisphosphate+H2O=>AMP+Orthophosphate) | adenosine 3,5-bismonophosphate + H2O → AMP + phosphate | cytoplasm | - | MET22_KLMA_60279 | -
01756: R00402 C3 (Fumarate+NADH+H+=>Succinate+NAD+) | fumarate + H+ + NADH → NAD + succinate | cytoplasm | - | KLMA_30274 | -
01483: R00651 C3 (O-Acetyl-L-homoserine+Methanethiol=>L-Methionine+Acetate) | methanethiol + O-acetyl-L-homoserine → acetate + L-methionine | cytoplasm | - | MET17_KLMA_10677 | -
00511: R07608 C3 (L-Methionine+Thioredoxindisulfide+H2O<=>L-Methionine(R)-S-oxide+Thioredoxin) | H2O + L-methionine + TRX1 disulphide ⇌ L-methionine (R)-S-oxide + TRX1 | cytoplasm | - | KLMA_40301 | -
00385: R00763 C3 (beta-D-Fructose2,6-bisphosphate+H2O=>D-Fructose6-phosphate+Orthophosphate) | beta-D-fructose 2,6-bisphosphate + H2O → D-fructose 6-phosphate + phosphate | cytoplasm | - | FBP26_KLMA_50258 or KLMA_50193 | -
00670: R00836 C3 (UDP-glucose+D-Glucose6-phosphate<=>UDP+alpha,alpha'-Trehalose6-phosphate) | D-glucose 6-phosphate + UDP-D-glucose ⇌ alpha,alpha-trehalose 6-phosphate + UDP | cytoplasm | - | TPS1_KLMA_80317 | -
01093: R00925 C3 (ATP+Propanoate+CoA=>AMP+Diphosphate+Propanoyl-CoA) | ATP + coenzyme A + propanoate → AMP + diphosphate + propionyl-CoA | cytoplasm | - | ACS1_KLMA_30602 or ACS2_KLMA_50533 | -
00474: R01010 C3 (Glyceronephosphate+H2O=>Glycerone+Orthophosphate) | dihydroxyacetone phosphate + H2O → glycerone + phosphate | cytoplasm | - | KLMA_40003 or LTP1_KLMA_80301 or PHO12_KLMA_10834 or PHO3_KLMA_20829 or PHO8_KLMA_70377 | -
00984: R01100 C3 (Lactose+H2O=>D-Glucose+D-Galactose) | H2O + lactose → D-galactose + D-glucose | cytoplasm | - | LAC4_KLMA_30009 | -
00263: R01216 C3 (2-Dehydropantoate<=>3-Methyl-2-oxobutanoicacid+Formaldehyde) | 2-dehydropantoate ⇌ 3-methyl-2-oxobutanoate + formaldehyde | cytoplasm | - | ECM31_KLMA_10804 | -
01410: R01309 C3 (Phosphatidylcholine+2H2O+H+=>sn-glycero-3-Phosphocholine+2Fattyacid) | H+ + 2 H2O + phosphatidylcholine → 2 fatty acid + sn-glycero-3-phosphocholine | cytoplasm | - | NTE1_KLMA_50177 or PLB_KLMA_10260 or SPO1_KLMA_30152 | -
01550: R00390 C3 Acyl-CoA FA (ATP+FattyAcid+CoA<=>AMP+Diphosphate+Acyl-CoA) | ATP + coenzyme A + fatty acid ⇌ acyl-CoA + AMP + diphosphate | cytoplasm | - | FAA1_KLMA_30088 or FAA2_KLMA_70312 | -
01375: R01352 C3 (2-Acylglycerol+H2O=>Glycerol+Fattyacid) | 2-acylglycerol + H2O → fatty acid + glycerol | cytoplasm | - | YJU3_KLMA_50217 | -
01527: R01376 C3 (L-Tryptophan+Phenylpyruvate<=>Indolepyruvate+L-Phenylalanine) | keto-phenylpyruvate + L-tryptophan ⇌ indole-3-pyruvate + L-phenylalanine | cytoplasm | - | ARO9_KLMA_60423 | -
01739: R01493 C8 (N-Acylsphingosine+H2O=>Carboxylate+Sphingosine) | H2O + N-acylsphingosine → carboxylate + sphingosine | endoplasmic Reticulum | - | YDC1_KLMA_10782 | -
01674: R01689 C3 (Butanoicacid+NAD+<=>2-Butenoate+NADH+H+) | butanoic acid + NAD ⇌ 2-butenoate + H+ + NADH | cytoplasm | - | KYE1_KLMA_10458 or KYE1_KLMA_10592 | -
00193: R02163 C3 (Ubiquinone+NADH+H+=>Ubiquinol+NAD+) | H+ [cytoplasm] + NADH [cytoplasm] + ubiquinone [mitochondrion] → NAD [cytoplasm] + ubiquinol-6 [mitochondrion] | several | - | NDE1_KLMA_10695 or NDI1_KLMA_10279 | -
00194: R02163 C4 (Ubiquinone+NADH+H+=>Ubiquinol+NAD+) | H+ + NADH + ubiquinone → NAD + ubiquinol-6 | mitochondrion | - | NDE1_KLMA_10695 or NDI1_KLMA_10279 | -
01154: R02396 C3 (Acetyl-CoA+Carnitine=>CoA+O-Acetylcarnitine) | acetyl-CoA + carnitine → coenzyme A + O-acetylcarnitine | cytoplasm | - | CAT2_KLMA_30654 or YAT1_KLMA_10186 or YAT2_KLMA_60439 | -
01069: R02617 C8 (2,3-Dehydroacyl-CoA+sn-Glycerol3-phosphate=>CoA+1-Acyl-sn-glycerol3-phosphate) | 2,3-dehydroacyl-CoA + glycerol 3-phosphate → 1-acyl-sn-glycerol 3-phosphate + coenzyme A | endoplasmic Reticulum | - | GPT2_KLMA_30247 or SCT1_KLMA_30327 | -
01059: R02760 C8 (2,3-Dehydroacyl-CoA+1-Acyl-sn-glycerol3-phosphate=>CoA+Phosphatidate) | 1-acyl-sn-glycerol 3-phosphate + 2,3-dehydroacyl-CoA → coenzyme A + phosphatidate | endoplasmic Reticulum | - | ALE1_KLMA_40179 or SLC1_KLMA_60451 | -
01001: R03224 C3 ((3R)-3-Hydroxyacyl-CoA<=>cis-2,3-Dehydroacyl-CoA+H2O) | (3R)-3-hydroxyacyl-CoA ⇌ cis-2,3-dehydroacyl-CoA + H2O | cytoplasm | - | FOX2_KLMA_70426 | -
01294: R04216 C3 (Dolichyldiphosphooligosaccharide+Proteinasparagine<=>Dolichyldiphosphate+GlycoproteinwiththeoligosaccharidechainattachedbyN-glycosyllinkagetoproteinL-asparagine) | dolichyl diphosphooligosaccharide + protein asparagine ⇌ dolichyl diphosphate + glycoprotein with the oligosaccharide chain attached by N-glycosyl linkage to protein L-asparagine | cytoplasm | - | KLMA_50597 or OST1_KLMA_20114 or OST2_KLMA_80229 or OST3_KLMA_80204 or OST6_KLMA_40592 or STT3_KLMA_30378 or WBP1_KLMA_50390 | -
01521: R04481 C3 (S-Adenosyl-L-methionine+Peptide2-(3-carboxy-3-aminopropyl)-L-histidine<=>S-Adenosyl-L-homocysteine+Peptide2-[3-carboxy-3-(methylammonio)propyl]-L-histidine) | 2-(3-amino-3-carboxypropyl)-L-histidine + S-adenosyl-L-methionine ⇌ 2-[3-carboxy-3-(methylammonio)propyl]-L-histidine + S-adenosyl-L-homocysteine | cytoplasm | - | DPH5_KLMA_40290 | -
01517: R08468 C3 (S-Adenosyl-L-methionine+Peptide2-[3-carboxy-3-(methylammonio)propyl]-L-histidine<=>S-Adenosyl-L-homocysteine+Peptide2-[3-carboxy-3-(dimethylammonio)propyl]-L-histidine) | 2-[3-carboxy-3-(methylammonio)propyl]-L-histidine + S-adenosyl-L-methionine ⇌ peptide 2-[3-carboxy-3-(dimethylammonio)propyl]-L-histidine + S-adenosyl-L-homocysteine | cytoplasm | - | DPH5_KLMA_40290 | -
00980: R04633 C3 (D-Galactosyl-N-acetyl-D-galactosaminyl-(N-acetylneuraminyl)-D-galactosyl-D-glucosylceramide+H2O=>N-Acetyl-D-galactosaminyl-(N-acetylneuraminyl)-D-galactosyl-D-glucosylceramide+D-Galactose) | D-galactosyl-N-acetyl-D-galactosaminyl-(N-acetylneuraminyl)-D-galactosyl-D-glucosylceramide + H2O → D-galactose + N-acetyl-D-galactosaminyl-(N-acetylneuraminyl)-D-galactosyl-D-glucosylceramide | cytoplasm | - | LAC4_KLMA_30009 | -
00141: R04805 C3 (3alpha,7alpha,26-Trihydroxy-5beta-cholestane+NAD+<=>3alpha,7alpha-Dihydroxy-5beta-cholestan-26-al+NADH+H+) | 3alpha,7alpha,26-trihydroxy-5beta-cholestane + NAD ⇌ 3alpha,7alpha-dihydroxy-5beta-cholestan-26-al + H+ + NADH | cytoplasm | - | ADH1_KLMA_40102 or ADH2_KLMA_40220 or ADH3_KLMA_80306 or ADH4_KLMA_20158 or ADH4a_KLMA_20005 or SFA1_KLMA_50315 or adh_KLMA_40624 | -
01472: R05329 C3 ([eIF5A-precursor]-lysine+Spermidine=>[eIF5A-precursor]-deoxyhypusine+1,3-Diaminopropane) | [eIF5A-precursor]-lysine + spermidine → [eIF5A-precursor]-deoxyhypusine + trimethylenediamine | cytoplasm | - | DYS1_KLMA_70371 | -
01469: R07478 C3 (N-(4-Aminobutylidene)-[eIF5A-precursor]-lysine+NADH+H+<=>[eIF5A-precursor]-deoxyhypusine+NAD+) | H+ + N-(4-aminobutylidene)-[eIF5A-precursor]-lysine + NADH ⇌ [eIF5A-precursor]-deoxyhypusine + NAD | cytoplasm | - | DYS1_KLMA_70371 | -
01466: R07479 C3 (Dehydrospermidine+[eIF5A-precursor]-lysine<=>N-(4-Aminobutylidene)-[eIF5A-precursor]-lysine+1,3-Diaminopropane) | [eIF5A-precursor]-lysine + dehydrospermidine ⇌ N-(4-aminobutylidene)-[eIF5A-precursor]-lysine + trimethylenediamine | cytoplasm | - | DYS1_KLMA_70371 | -
00986: R05595 C3 (Crotonoyl-CoA+H2O<=>3-Hydroxybutanoyl-CoA) | crotonoyl-CoA + H2O ⇌ 3-hydroxybutanoyl-CoA | cytoplasm | - | FOX2_KLMA_70426 | -
00356: R05724 C3 (2Nitricoxide+2Oxygen+NADH+H+=>2Nitrate+NAD+) | H+ + NADH + 2 nitric oxide + 2 oxygen → NAD + 2 nitrate | cytoplasm | - | YHB1_KLMA_30024 | -
00357: R05725 C3 (2Nitricoxide+2Oxygen+NADPH+H+=>2Nitrate+NADP+) | H+ + NADPH + 2 nitric oxide + 2 oxygen → NADP(+) + 2 nitrate | cytoplasm | - | YHB1_KLMA_30024 | -
00528: R05861 C3 (D-Alanine+H2O+Oxygen<=>Pyruvate+NH3+Hydrogenperoxide) | D-alanine + H2O + oxygen ⇌ hydrogen peroxide + NH3 + pyruvate | cytoplasm | - | DAO1_KLMA_10437 or dao1_KLMA_20774 or dao1_KLMA_30640 | -
00734: R00224 C3 (Pyruvate=>Acetaldehyde+CO2) | pyruvate → acetaldehyde + carbon dioxide | cytoplasm | - | PDC1_KLMA_60075 | -
00905: R06875 C3 (1-Phosphatidyl-1D-myo-inositol3,4-bisphosphate+H2O<=>1-Phosphatidyl-1D-myo-inositol4-phosphate+Orthophosphate) | 1-phosphatidyl-1D-myo-inositol 3,4-bisphosphate + H2O ⇌ 1-phosphatidyl-1D-myo-inositol 4-phosphate + phosphate | cytoplasm | - | SAC1_KLMA_30028 or YMR1_KLMA_70102 | -
01467: R07477 C3 (Spermidine+NAD+<=>Dehydrospermidine+NADH+H+) | NAD + spermidine ⇌ dehydrospermidine + H+ + NADH | cytoplasm | - | DYS1_KLMA_70371 | -
01214: R07641 C3 (2ATP+HCO3-+NH3+H+<=>2ADP+Orthophosphate+Carbamoylphosphate) | 2 ATP + bicarbonate + H+ + NH3 ⇌ 2 ADP + carbamoyl phosphate + phosphate | cytoplasm | - | CPA1_KLMA_60286 or CPA2_KLMA_80178 or URA2_KLMA_60037 | -
01213: R07641 C4 (2ATP+HCO3-+NH3+H+<=>2ADP+Orthophosphate+Carbamoylphosphate) | 2 ATP + bicarbonate + H+ + NH3 ⇌ 2 ADP + carbamoyl phosphate + phosphate | mitochondrion | - | CPA1_KLMA_60286 or CPA2_KLMA_80178 or URA2_KLMA_60037 | -
00769: R08548 C3 (D-Fructose1-phosphate+H2O=>D-Fructose+Orthophosphate) | D-fructose 1-phosphate + H2O → D-fructose + phosphate | cytoplasm | - | DOG2_KLMA_30398 | -
00855: R00760 C3 (ATP+D-Fructose=>ADP+D-Fructose6-phosphate) | ATP + D-fructose → ADP + D-fructose 6-phosphate | cytoplasm | - | HXK1_KLMA_60412 | -
00628: R08637 C3 (2-Aminobut-2-enoate+H2O<=>2-Oxobutanoate+NH3) | 2-aminobut-2-enoate + H2O ⇌ 2-oxobutanoate + NH3 | cytoplasm | - | CYS3_KLMA_20354 or KLMA_80406 | -
01055: R08657 C4 (sn-Glycerol3-phosphate+Ubiquinone=>Glyceronephosphate+Ubiquinol) | glycerol 3-phosphate + ubiquinone → dihydroxyacetone phosphate + ubiquinol-6 | mitochondrion | - | GUT2_KLMA_30722 | -
01091: R08698 C3 (Dehydroalanine+H2O=>Pyruvate+NH3) | dehydroalanine + H2O → NH3 + pyruvate | cytoplasm | - | CHA1_KLMA_10018 or SDL1_KLMA_20637 | -
01092: R08698 C4 (Dehydroalanine+H2O=>Pyruvate+NH3) | dehydroalanine + H2O → NH3 + pyruvate | mitochondrion | - | CHA1_KLMA_10018 or SDL1_KLMA_20637 | -
01138: R00209 C4 (Pyruvate+CoA+NAD+=>Acetyl-CoA+CO2+NADH+H+) | coenzyme A + NAD + pyruvate → acetyl-CoA + carbon dioxide + H+ + NADH | mitochondrion | - | PDB1_KLMA_20278 and PDA1_KLMA_20172 | -
01042: R02396 C4 (Acetyl-CoA+Carnitine=>CoA+O-Acetylcarnitine) | acetyl-CoA + carnitine → coenzyme A + O-acetylcarnitine | mitochondrion | - | CAT2_KLMA_30654 or YAT1_KLMA_10186 or YAT2_KLMA_60439 | -
01127: R01699 C4 (Pyruvate+EnzymeN6-(lipoyl)lysine=>[Dihydrolipoyllysine-residueacetyltransferase]S-acetyldihydrolipoyllysine+CO2) | enzyme N6-(lipoyl)lysine + pyruvate → [dihydrolipoyllysine-residue acetyltransferase] S-acetyldihydrolipoyllysine + carbon dioxide | mitochondrion | - | PDB1_KLMA_20278 and PDA1_KLMA_20172 | -
00355: R01340 C3 (D-Aminoacid+H2O+Oxygen=>2-Oxoacid+NH3+Hydrogenperoxide) | D-amino acid + H2O + oxygen → 2-oxo acid + hydrogen peroxide + NH3 | cytoplasm | - | DAO1_KLMA_10437 or dao1_KLMA_20774 or dao1_KLMA_30640 | -
01596: R01821 C3 (Amylose+Orthophosphate<=>D-Glucose1-phosphate) | amylose + phosphate ⇌ D-glucose 1-phosphate | cytoplasm | - | GPH1_KLMA_20256 | -
00348: R02115 C3 (Sterylester+H2O=>Sterol+Fattyacid) | H2O + steryl ester → fatty acid + sterol | cytoplasm | - | YEH2_KLMA_30221 | -
01848: R02321 C3 (Nucleosidetriphosphate+Deoxycytidine=>NDP+dCMP) | deoxycytidine + nucleoside triphosphate → dCMP + NDP | cytoplasm | - | URK1_KLMA_60464 | -
01720: R03950 C3 (2S-Adenosyl-L-methionine+UroporphyrinIII+4H+=>2S-Adenosyl-L-homocysteine+Sirohydrochlorin) | 4 H+ + 2 S-adenosyl-L-methionine + uroporphyrin III → 2 S-adenosyl-L-homocysteine + sirohydrochlorin | cytoplasm | - | MET1_KLMA_30250 | -
00098: R09477 C3 (Xylitol+NAD+<=>D-Xylose+NADH+H+) | NAD + xylitol ⇌ D-xylose + H+ + NADH | cytoplasm | - | XYL1_KLMA_10683 | -
01617: R09510 C3 (ProteinN6,N6-dimethyl-L-lysine+2-Oxoglutarate+Oxygen=>ProteinN6-methyl-L-lysine+Succinate+Formaldehyde+CO2) | 2-oxoglutarate + oxygen + protein N6,N6-dimethyl-L-lysine → carbon dioxide + formaldehyde + protein N6-methyl-L-lysine + succinate | cytoplasm | - | JHD1_KLMA_40344 | -
01611: R09511 C3 (ProteinN6-methyl-L-lysine+2-Oxoglutarate+Oxygen=>Proteinlysine+Succinate+Formaldehyde+CO2) | 2-oxoglutarate + oxygen + protein N6-methyl-L-lysine → carbon dioxide + formaldehyde + protein lysine + succinate | cytoplasm | - | JHD1_KLMA_40344 | -
00157: R09720 C3 ((R)-2-Hydroxybutane-1,2,4-tricarboxylate<=>Homoisocitrate) | homocitrate ⇌ homoisocitrate | cytoplasm | - | LYS4_KLMA_30527 | -
01629: R10056 C3 (ProteinN6,N6-dimethyl-L-lysine+22-Oxoglutarate+2Oxygen=>Proteinlysine+2Succinate+2Formaldehyde+2CO2) | 2 2-oxoglutarate + 2 oxygen + protein N6,N6-dimethyl-L-lysine → 2 carbon dioxide + 2 formaldehyde + protein lysine + 2 succinate | cytoplasm | - | JHD1_KLMA_40344 | -
00430: R10065 C3 (2ATP+D-myo-Inositol1,4,5-trisphosphate=>2ADP+1D-myo-Inositol1,3,4,5,6-pentakisphosphate) | 1D-myo-inositol 1,4,5-trisphosphate + 2 ATP → 2 ADP + myo-inositol 1,3,4,5,6-pentakisphosphate | cytoplasm | - | ARG82_KLMA_50536 | -
00722: R10092 C3 (HCO3-+H+<=>CO2+H2O) | bicarbonate + H+ ⇌ carbon dioxide + H2O | cytoplasm | - | NCE103_KLMA_80142 | -
01552: R02688 C8 (1,2-Diacyl-sn-glycerol+H2O=>2-Acylglycerol+Fattyacid) | 1,2-diacyl-sn-glycerol + H2O → 2-acylglycerol + fatty acid | endoplasmic Reticulum | - | ATG15_KLMA_30505 or KLMA_60413 or KLMA_60415 or KLMA_60426 or LDH1_KLMA_10741 or TGL2_KLMA_10124 or TGL3_KLMA_10508 or TGL4_KLMA_10402 | -
00658: R03838 C8 (2,3-Dehydroacyl-CoA+2-Acylglycerol=>CoA+1,2-Diacyl-sn-glycerol) | 2-acylglycerol + 2,3-dehydroacyl-CoA → 1,2-diacyl-sn-glycerol + coenzyme A | endoplasmic Reticulum | - | DGA1_KLMA_20208 | -
00896: R01368 C8 (Acyl-CoA+2-Acylglycerol=>CoA+Diacylglycerol) | 2-acylglycerol + acyl-CoA → coenzyme A + diglyceride | endoplasmic Reticulum | - | DGA1_KLMA_20208 | -

Genes: GPI13_KLMA_30302, FAT1_KLMA_50235, VIP1_KLMA_40523, CCA1_KLMA_30295, SOU1_KLMA_10783, CYS4_KLMA_20288, IPP1_KLMA_60131, PPA2_KLMA_20062, CCP1_KLMA_50260, YND1_KLMA_50381, CFL1_KLMA_70104, FRE1_KLMA_60520, FRE3_KLMA_50020, FRE3_KLMA_70456, FRE4_KLMA_20008, FRE8_KLMA_60070, GLR1_KLMA_10787, POS5_KLMA_60357, MET22_KLMA_60279, PDB1_KLMA_20278, PDA1_KLMA_20172, PDC1_KLMA_60075, KLMA_30274, MET17_KLMA_10677, HXK1_KLMA_60412, FBP26_KLMA_50258, KLMA_50193, TPS1_KLMA_80317, GUT2_KLMA_30722, ACS1_KLMA_30602, ACS2_KLMA_50533, KLMA_40003, LTP1_KLMA_80301, PHO12_KLMA_10834, PHO3_KLMA_20829, PHO8_KLMA_70377, LAC4_KLMA_30009, ECM31_KLMA_10804, NTE1_KLMA_50177, PLB_KLMA_10260, SPO1_KLMA_30152, YJU3_KLMA_50217, ARO9_KLMA_60423, YDC1_KLMA_10782, ARA1_KLMA_30577, ARA2_KLMA_40310, KYE1_KLMA_10458, KYE1_KLMA_10592, KLMA_30357, NDE1_KLMA_10695, NDI1_KLMA_10279, CAT2_KLMA_30654, YAT1_KLMA_10186, YAT2_KLMA_60439, GPT2_KLMA_30247, SCT1_KLMA_30327, ATG15_KLMA_30505, KLMA_60413, KLMA_60415, KLMA_60426, LDH1_KLMA_10741, TGL2_KLMA_10124, TGL3_KLMA_10508, TGL4_KLMA_10402, ALE1_KLMA_40179, SLC1_KLMA_60451, FOX2_KLMA_70426, DGA1_KLMA_20208, KLMA_50597, OST1_KLMA_20114, OST2_KLMA_80229, OST3_KLMA_80204, OST6_KLMA_40592, STT3_KLMA_30378, WBP1_KLMA_50390, DPH5_KLMA_40290, ADH1_KLMA_40102, ADH2_KLMA_40220, ADH3_KLMA_80306, ADH4_KLMA_20158, ADH4a_KLMA_20005, SFA1_KLMA_50315, adh_KLMA_40624, DYS1_KLMA_70371, YHB1_KLMA_30024, DAO1_KLMA_10437, dao1_KLMA_20774, dao1_KLMA_30640, ERG9_KLMA_20722, SAC1_KLMA_30028, YMR1_KLMA_70102, KLMA_10429, KLMA_40301, CPA1_KLMA_60286, CPA2_KLMA_80178, URA2_KLMA_60037, DOG2_KLMA_30398, CYS3_KLMA_20354, KLMA_80406, CHA1_KLMA_10018, SDL1_KLMA_20637, FAA1_KLMA_30088, FAA2_KLMA_70312, KLMA_40148, GPH1_KLMA_20256, YEH2_KLMA_30221, URK1_KLMA_60464, MET1_KLMA_30250, XYL1_KLMA_10683, JHD1_KLMA_40344, LYS4_KLMA_30527, ARG82_KLMA_50536, NCE103_KLMA_80142